Organism: Naumannella halotolerans. Proteins placed by automatic annotation (unreviewed entries).

Sub-pathway: AMP from IMP
Step 1 of 2: adenylosuccinate synthase (EC 6.3.4.4). Genes: purA (CLV29_2189, A0A4V3ENP3)
  IMP + L-aspartate + GTP = N(6)-(1,2-dicarboxyethyl)-AMP + GDP + phosphate + 2 H(+) [RHEA:15753]
Step 2 of 2: adenylosuccinate lyase (EC 4.3.2.2). Genes: CLV29_2186 (A0A4R7JAU6)
  N(6)-(1,2-dicarboxyethyl)-AMP = fumarate + AMP [RHEA:16853]
  (2S)-2-[5-amino-1-(5-phospho-beta-D-ribosyl)imidazole-4-carboxamido]succinate = 5-amino-1-(5-phospho-beta-D-ribosyl)imidazole-4-carboxamide + fumarate [RHEA:23920]

Pathway: AMP biosynthesis via de novo pathway (purine metabolism) in Naumannella halotolerans.
